Carbohydrate metabolism > plastidial glycolysis > fructose-1,6-bisphosphate aldolase
Anthoceros agrestis, MapMan bin assignment (PLAZA 5.0)

Identifier: 3.12.2
Parent bin: Carbohydrate metabolism > plastidial glycolysis

Genes assigned to this bin (2):
- AagrBONN_evm.TU.Sc2ySwM_344.414
- AagrBONN_evm.TU.Sc2ySwM_362.2425
